Organism: Psychrobacillus lasiicapitis. Proteins placed by automatic annotation (unreviewed entries).

Sub-pathway: 5-phospho-alpha-D-ribose 1-diphosphate from D-ribose 5-phosphate (route I)
Step 1 of 1: ribose-phosphate diphosphokinase (EC 2.7.6.1). Genes: prs (FG382_21575, A0A544SST7)
  D-ribose 5-phosphate + ATP = 5-phospho-alpha-D-ribose 1-diphosphate + AMP + H(+) [RHEA:15609]

Not placed at a step:
Member: phosphopentomutase (EC 5.4.2.7). Genes: deoB (FG382_02345, A0A544THT4)
  alpha-D-ribose 1-phosphate = D-ribose 5-phosphate [RHEA:18793]
  2-deoxy-alpha-D-ribose 1-phosphate = 2-deoxy-D-ribose 5-phosphate [RHEA:27658]

Pathway: 5-phospho-alpha-D-ribose 1-diphosphate biosynthesis (metabolic intermediate biosynthesis) in Psychrobacillus lasiicapitis.
